Amino acid metabolism > biosynthesis > aspartate family > aspartate-derived amino acids > threonine
Gossypium hirsutum, MapMan bin assignment (PLAZA 5.0)

Identifier: 4.1.2.2.7
Parent bin: Amino acid metabolism > biosynthesis > aspartate family > aspartate-derived amino acids
Child terms with annotated genes: Amino acid metabolism > biosynthesis > aspartate family > aspartate-derived amino acids > threonine > threonine synthase (7)

Amino acid metabolism > biosynthesis > aspartate family > aspartate-derived amino acids > threonine > threonine synthase (7):
Gohir.A06G074501, Gohir.D05G033800, Gohir.D06G073200, Gohir.A10G057100, Gohir.D10G058800, Gohir.A06G074401, Gohir.A05G032400
